Organism: Podarcis muralis. Proteins placed by automatic annotation (unreviewed entries).

Member: tRNA (guanine(46)-N(7))-methyltransferase (EC 2.1.1.33). Genes: METTL1 (A0A670HMM5)
  guanosine(46) in tRNA + S-adenosyl-L-methionine = N(7)-methylguanosine(46) in tRNA + S-adenosyl-L-homocysteine [RHEA:42708]
Other members. Genes: ENSPMRG00000022158.1 (A0A670K9G8)

Pathway: N(7)-methylguanine-tRNA biosynthesis (trna modification) in Podarcis muralis.
